Pathway: D-Amino acid metabolism - Methanocella conradii
KEGG pathway mez00470
Organism: Methanocella conradii (Prokaryotes > Archaea > Methanobacteriota > Methanocella)
Derived from the reference map by orthology, which does not show that the pathway is active here.
Class: Metabolism > Metabolism of other amino acids

Reactions
- D-Glutamine => D-Glutamate. D-Glutamine + H2O <=> D-Glutamate + Ammonia (R01579, EC 3.5.1.2). Catalysed by phosphoribosylformylglycinamidine synthase subunit PurQ / glutaminase: purQ (Mtc_1211).
- LL-2,6-Diaminoheptanedioate <=> meso-2,6-Diaminoheptanedioate (R02735, EC 5.1.1.7). Catalysed by diaminopimelate epimerase: dapF (Mtc_1408).
- meso-2,6-Diaminoheptanedioate => L-Lysine. meso-2,6-Diaminoheptanedioate <=> L-Lysine + CO2 (R00451, EC 4.1.1.20). Catalysed by diaminopimelate decarboxylase: lysA (Mtc_1409).

Compounds on the reference map, across all species
Pyruvate; L-Glutamate; 2-Oxoglutarate; Oxaloacetate; Glycine; L-Alanine; L-Lysine; L-Aspartate; L-Arginine; L-Glutamine; L-Serine; L-Methionine; L-Ornithine; L-Phenylalanine; Acetaldehyde; L-Cysteine; D-Alanine; Putrescine; L-Histidine; L-Proline; Phenylpyruvate; L-Threonine; D-Glutamate; D-Aspartate; 5-Aminopentanoate; 2,5-Dioxopentanoate; D-Ornithine; N-Acetyl-L-glutamate; LL-2,6-Diaminoheptanedioate; meso-2,6-Diaminoheptanedioate; UDP-N-acetylmuramoyl-L-alanyl-D-glutamate; D-Lysine; D-Serine; D-Proline; D-Arginine; D-Cysteine; D-Glutamine; D-Threonine; D-Methionine; D-Alanyl-D-alanine; 5-Amino-2-oxopentanoic acid; Hydroxyproline; 4-Methylthio-2-oxobutanoic acid; Bacitracin; Cadaverine; D-Lombricine; 5-Oxo-D-proline; D-Phenylalanine; N-Phospho-D-lombricine; 6-Amino-2-oxohexanoate; 2-Amino-4-oxopentanoic acid; cis-4-Hydroxy-D-proline; 1-Pyrroline-2-carboxylate; 5-Guanidino-2-oxopentanoate; 5-D-Glutamyl-D-glutamyl-peptide; (2R,4S)-2,4-Diaminopentanoate; O-D-Alanyl-poly(ribitol phosphate); 1-Pyrroline-4-hydroxy-2-carboxylate; D-Alanyl-alanyl-poly(glycerolphosphate); (2R,5S)-2,5-Diaminohexanoate; N-Acetyl-D-phenylalanine; 2-Amino-5-oxohexanoate; Linatine; 2-Oxo-4-hydroxy-5-aminovalerate; Pyrrole-2-carboxylate; D-Histidine; Staphylopine; (2S)-2-Amino-4-{[(1R)-1-carboxy-2-(1H-imidazol-4-yl)ethyl]amino}butanoate; N-Acetyl-D-glutamate

Related pathways
- Glycolysis / Gluconeogenesis; Citrate cycle (TCA cycle); Alanine, aspartate and glutamate metabolism; Glycine, serine and threonine metabolism; Cysteine and methionine metabolism; Lysine biosynthesis; Lysine degradation; Arginine and proline metabolism; Histidine metabolism; Phenylalanine metabolism; Pyruvate metabolism
